A KEGG organism pathway
Organism: Paramixta manurensis (Prokaryotes > Bacteria > Enterobacteria > Paramixta)
Genes are placed on KEGG's reference pathway by orthology. The organism may not use every step.

Interactions and regulation (reference wiring, genes placed by orthology)
  Key: -> activation, -| inhibition, => induced expression, =| repressed expression, --- binding, -+- dissociation, ..> indirect effect, -/- lost interaction, ... state change.
  PMPD1_2577 [cheA] -> PMPD1_2571 [cheY]; PMPD1_2572 [cheB] (phosphorylation)
  PMPD1_2572 [cheB] -> PMPD1_1360 [mcp] group (PMPD1_1360 [mcp], PMPD1_1532 [mcp], PMPD1_2264 [mcp], PMPD1_1063 [tsr], PMPD1_2575 [tsr], PMPD1_3881 [tsr], PMPD1_2648 [trg], PMPD1_2574 [tap]); PMPD1_3977 [aer] (demethylation, inhibition)
  PMPD1_3977 [aer] -> the complex of PMPD1_2576 [cheW] + PMPD1_2577 [cheA]
  PMPD1_1360 [mcp] group -> the complex of PMPD1_2576 [cheW] + PMPD1_2577 [cheA]
  PMPD1_2571 [cheY] ..> the complex of PMPD1_0634 [fliN]/PMPD1_2642 [fliN] + PMPD1_0635 [fliM]/PMPD1_2641 [fliM] + PMPD1_0639 [fliG]/PMPD1_2635 [fliG]
  the complex of PMPD1_0634 [fliN]/PMPD1_2642 [fliN] + PMPD1_0635 [fliM]/PMPD1_2641 [fliM] + PMPD1_0639 [fliG]/PMPD1_2635 [fliG] ..> the complex of PMPD1_0679 [motA]/PMPD1_2579 [motA] + PMPD1_0680 [motB]/PMPD1_2578 [motB]
  PMPD1_2573 [cheR] -> PMPD1_1360 [mcp] group; PMPD1_3977 [aer] (methylation, inhibition)
  PMPD1_2570 [cheZ] -| PMPD1_2571 [cheY] (dephosphorylation)
  PMPD1_0634 [fliN]/PMPD1_2642 [fliN] -| PMPD1_2571 [cheY] (dephosphorylation)
  Maltose -> PMPD1_4027 [malE]
  D-Ribose -> PMPD1_0573 [rbsB] group (PMPD1_0573 [rbsB], PMPD1_0618 [rbsB], PMPD1_2713 [rbsB], PMPD1_4291 [rbsB])
  PMPD1_0573 [rbsB] group -> PMPD1_2648 [trg]
  PMPD1_2648 [trg] -> the complex of PMPD1_2576 [cheW] + PMPD1_2577 [cheA]
  D-Galactose -> PMPD1_2901 [mglB]
  PMPD1_2901 [mglB] -> PMPD1_2648 [trg]
  Dipeptide -> PMPD1_0134 [dppA]/PMPD1_2259 [dppA]/PMPD1_3745 [dppA]
  PMPD1_0134 [dppA]/PMPD1_2259 [dppA]/PMPD1_3745 [dppA] -> PMPD1_2574 [tap]
  PMPD1_2574 [tap] -> the complex of PMPD1_2576 [cheW] + PMPD1_2577 [cheA]
  Serine -> PMPD1_1063 [tsr]/PMPD1_2575 [tsr]/PMPD1_3881 [tsr]
  PMPD1_1063 [tsr]/PMPD1_2575 [tsr]/PMPD1_3881 [tsr] -> the complex of PMPD1_2576 [cheW] + PMPD1_2577 [cheA]

Genes
  PMPD1_1360: methyl-accepting chemotaxis protein [K03406]
  PMPD1_1532: methyl-accepting chemotaxis protein [K03406]
  PMPD1_2264: HAMP domain-containing protein [K03406]
  PMPD1_1063: methyl-accepting chemotaxis protein [K05874]
  PMPD1_2575: Methyl-accepting chemotaxis protein I [K05874]
  PMPD1_3881: Methyl-accepting chemotaxis protein [K05874]
  PMPD1_2648: Methyl-accepting chemotaxis protein [K05876]
  PMPD1_2574: Methyl-accepting chemotaxis protein IV [K05877]
  PMPD1_3977: Aerotaxis receptor Aer [K03776]
  PMPD1_4027: maltose/maltodextrin ABC transporter substrate-binding protein MalE [K10108]
  PMPD1_0573: ribose transport system substrate-binding protein [K10439]
  PMPD1_0618: sugar ABC transporter substrate-binding protein [K10439]
  PMPD1_2713: ribose transport system substrate-binding protein [K10439]
  PMPD1_4291: Ribose ABC transport system, periplasmic ribose-binding protein RbsB [K10439]
  PMPD1_2901: methyl-galactoside transport system substrate-binding protein [K10540]
  PMPD1_0134: Dipeptide-binding ABC transporter, periplasmic substrate-binding component [K12368]
  PMPD1_2259: ABC transporter substrate-binding protein [K12368]
  PMPD1_3745: ABC transporter substrate-binding protein [K12368]
  PMPD1_2577: chemotaxis protein CheA [K03407; EC 2.7.13.3]
  PMPD1_2576: Chemotaxis protein cheW [K03408]
  PMPD1_2571: chemotaxis protein CheY [K03413]
  PMPD1_2570: chemotaxis protein CheZ [K03414]
  PMPD1_2572: chemotaxis response regulator protein-glutamate methylesterase [K03412; EC 3.1.1.61, 3.5.1.44]
  PMPD1_2573: Chemotaxis protein methyltransferase CheR [K00575; EC 2.1.1.80]
  PMPD1_0639: flagellar motor switch protein FliG [K02410]
  PMPD1_2635: Flagellar motor switch protein FliG [K02410]
  PMPD1_0635: flagellar motor switch protein FliM [K02416]
  PMPD1_2641: Flagellar motor switch protein FliM [K02416]
  PMPD1_0634: flagellar motor switch protein FliN [K02417]
  PMPD1_2642: Flagellar motor switch protein FliN [K02417]
  PMPD1_0679: Flagellar motor stator protein MotA [K02556]
  PMPD1_2579: Flagellar motor stator protein MotA [K02556]
  PMPD1_0680: Flagellar motor rotation protein MotB [K02557]
  PMPD1_2578: flagellar motor protein MotB [K02557]

This pathway is Bacterial chemotaxis - Paramixta manurensis.
KEGG pathway pmak02030
Class: Cellular Processes > Cell motility
